A KEGG organism pathway
Organism: Streptomyces griseoaurantiacus (Prokaryotes > Bacteria > Actinomycetota > Streptomyces)
Genes are placed on KEGG's reference pathway by orthology. The organism may not use every step.
Only part of this genome's gene assignments is listed here.

Reactions:
GTP => Formamidopyrimidine nucleoside triphosphate. GTP + H2O <=> Formamidopyrimidine nucleoside triphosphate (R00428, EC 3.5.4.16). Catalysed by GTP cyclohydrolase IA: folE (V9K83_14330).
Formamidopyrimidine nucleoside triphosphate => 2,5-Diaminopyrimidine nucleoside triphosphate. Formamidopyrimidine nucleoside triphosphate + H2O <=> 2,5-Diaminopyrimidine nucleoside triphosphate + Formate (R05046, EC 3.5.4.16). Catalysed by GTP cyclohydrolase IA: folE.
2,5-Diaminopyrimidine nucleoside triphosphate <=> 2,5-Diamino-6-(5'-triphosphoryl-3',4'-trihydroxy-2'-oxopentyl)-amino-4-oxopyrimidine (R05048, EC 3.5.4.16). Catalysed by GTP cyclohydrolase IA: folE.
2,5-Diamino-6-(5'-triphosphoryl-3',4'-trihydroxy-2'-oxopentyl)-amino-4-oxopyrimidine => 7,8-Dihydroneopterin 3'-triphosphate. 7,8-Dihydroneopterin 3'-triphosphate + H2O <=> 2,5-Diamino-6-(5'-triphosphoryl-3',4'-trihydroxy-2'-oxopentyl)-amino-4-oxopyrimidine (R04639, EC 3.5.4.16). Catalysed by GTP cyclohydrolase IA: folE.
7,8-Dihydroneopterin => 6-(Hydroxymethyl)-7,8-dihydropterin. 7,8-Dihydroneopterin <=> Glycolaldehyde + 6-(Hydroxymethyl)-7,8-dihydropterin (R03504, EC 4.1.2.25). Catalysed by 7,8-dihydroneopterin aldolase/epimerase/oxygenase: folB (V9K83_14315).
6-(Hydroxymethyl)-7,8-dihydropterin => 6-Hydroxymethyl-7,8-dihydropterin diphosphate. ATP + 6-(Hydroxymethyl)-7,8-dihydropterin <=> AMP + 6-Hydroxymethyl-7,8-dihydropterin diphosphate (R03503, EC 2.7.6.3). Catalysed by 2-amino-4-hydroxy-6-hydroxymethyldihydropteridine diphosphokinase: folK (V9K83_14320).
6-(Hydroxymethyl)-7,8-dihydropterin => Dihydropteroate. 6-(Hydroxymethyl)-7,8-dihydropterin + 4-Aminobenzoate <=> Dihydropteroate + H2O (R03066, EC 2.5.1.15). Catalysed by dihydropteroate synthase: folP (V9K83_14305).
6-Hydroxymethyl-7,8-dihydropterin diphosphate => Dihydropteroate. 6-Hydroxymethyl-7,8-dihydropterin diphosphate + 4-Aminobenzoate <=> Diphosphate + Dihydropteroate (R03067, EC 2.5.1.15). Catalysed by dihydropteroate synthase: folP.
GTP => 2,5-Diamino-6-(5-phospho-D-ribosylamino)pyrimidin-4(3H)-one. GTP + 4 H2O <=> Formate + 2,5-Diamino-6-(5-phospho-D-ribosylamino)pyrimidin-4(3H)-one + 2 Orthophosphate (R00425, EC 3.5.4.25). Catalysed by GTP cyclohydrolase II: ribA (V9K83_05065), ribA (V9K83_17385).
GTP => (8S)-3',8-Cyclo-7,8-dihydroguanosine 5'-triphosphate. GTP + S-Adenosyl-L-methionine + Reduced acceptor <=> (8S)-3',8-Cyclo-7,8-dihydroguanosine 5'-triphosphate + 5'-Deoxyadenosine + L-Methionine + Acceptor (R09394, EC 4.1.99.22). Catalysed by GTP 3',8-cyclase: moaA (V9K83_25585).
(8S)-3',8-Cyclo-7,8-dihydroguanosine 5'-triphosphate => Precursor Z. (8S)-3',8-Cyclo-7,8-dihydroguanosine 5'-triphosphate + H2O <=> Precursor Z + Diphosphate (R11372, EC 4.6.1.17). Catalysed by cyclic pyranopterin monophosphate synthase: moaC (V9K83_19240).
7,8-Dihydroneopterin => 7,8-Dihydroxanthopterin. 7,8-Dihydroneopterin + Oxygen <=> 7,8-Dihydroxanthopterin + Formate + Glycolaldehyde (R11037, EC 1.13.11.81). Catalysed by 7,8-dihydroneopterin aldolase/epimerase/oxygenase: folB.
7,8-Dihydroneopterin <=> 7,8-Dihydromonapterin (R11073, EC 5.1.99.8). Catalysed by 7,8-dihydroneopterin aldolase/epimerase/oxygenase: folB.

This pathway is Folate biosynthesis - Streptomyces griseoaurantiacus.
KEGG pathway sgrs00790
Class: Metabolism > Metabolism of cofactors and vitamins
